Organism: Flagellimonas aquimarina. Proteins placed by automatic annotation (unreviewed entries).

Sub-pathway: L-serine from 3-phospho-D-glycerate
Step 1 of 3: phosphoglycerate dehydrogenase (EC 1.1.1.95); 2-oxoglutarate reductase (EC 1.1.1.399). Genes: DKG77_10010 (A0A316L0Q5)
  (2R)-3-phosphoglycerate + NAD(+) = 3-phosphooxypyruvate + NADH + H(+) [RHEA:12641]
  (R)-2-hydroxyglutarate + NAD(+) = 2-oxoglutarate + NADH + H(+) [RHEA:49612]
Step 2 of 3: phosphoserine transaminase (EC 2.6.1.52). Genes: serC (DKG77_12350, A0A316LFY9)
  O-phospho-L-serine + 2-oxoglutarate = 3-phosphooxypyruvate + L-glutamate [RHEA:14329]
  4-(phosphooxy)-L-threonine + 2-oxoglutarate = (R)-3-hydroxy-2-oxo-4-phosphooxybutanoate + L-glutamate [RHEA:16573]

Pathway: L-serine biosynthesis (amino-acid biosynthesis) in Flagellimonas aquimarina.
